Achromobacter sp. NCFB-sbj8-Ac4-l

Carbohydrate-active enzymes of this genome, by CAZy family (locus or protein name [GenBank protein]).
Taxonomy ID: 3444097
Lineage: cellular organisms; Bacteria; Pseudomonadati; Pseudomonadota; Betaproteobacteria; Burkholderiales; Alcaligenaceae; Achromobacter; unclassified Achromobacter
Glycoside Hydrolases (GH) in 23 proteins; GlycosylTransferases (GT) in 44 proteins; Polysaccharide Lyases (PL) in 2 proteins; Carbohydrate Esterases (CE) in 4 proteins; Carbohydrate-Binding Modules (CBM) in 7 proteins

GH3
  ACUDP3_21745 (NagZ) [YAH27877.1]
GH13
  ACUDP3_20115 (TreY) [YAH27568.1]
  ACUDP3_20090 (TreS) [YAH27563.1]
  ACUDP3_20105 (TreZ) [YAH27566.1]
GH23
  ACUDP3_28235 [YAH29111.1]
  ACUDP3_23170 [YAH28143.1]
  ACUDP3_02775 [YAH29863.1]
GH23+CBM50+CBM50
  ACUDP3_03500 [YAH29999.1]
GH24
  ACUDP3_18355 [YAH27232.1]
GH31
  ACUDP3_04095 [YAH30103.1]
GH73
  ACUDP3_11640 (FlgJ) [YAH31524.1]
GH77
  ACUDP3_20110 (MalQ) [YAH27567.1]
GH102
  ACUDP3_01690 [YAH29653.1]
GH103
  ACUDP3_07230 [YAH30699.1]
  ACUDP3_07415 (MltB) [YAH30735.1]
  ACUDP3_19440 [YAH27441.1]
GHnc
  ACUDP3_29640 [YAH32323.1]
  ACUDP3_22280 [YAH27974.1]
GHnc+GH13
  ACUDP3_20085 [YAH27562.1]
GT2
  ACUDP3_14180 [YAH32015.1]
  ACUDP3_20675 [YAH27677.1]
  ACUDP3_03570 [YAH30010.1]
  ACUDP3_20690 [YAH27680.1]
  ACUDP3_08865 [YAH31010.1]
  ACUDP3_28600 [YAH32293.1]
  ACUDP3_28570 [YAH29176.1]
  ACUDP3_04675 [YAH30210.1]
  ACUDP3_27175 [YAH28908.1]
  ACUDP3_10165 [YAH31253.1]
  ACUDP3_10055 (PgaC) [YAH31231.1]
GT4
  ACUDP3_09420 [YAH31112.1]
  ACUDP3_21480 [YAH27825.1]
  ACUDP3_13075 [YAH31803.1]
  ACUDP3_25585 [YAH28595.1]
  ACUDP3_08880 [YAH31013.1]
  ACUDP3_20685 [YAH27679.1]
  ACUDP3_08870 [YAH31011.1]
  ACUDP3_25570 [YAH28592.1]
  ACUDP3_25575 [YAH28593.1]
  ACUDP3_08855 [YAH31008.1]
  ACUDP3_25565 [YAH28591.1]
  ACUDP3_28285 [YAH29121.1]
  ACUDP3_01155 (fragment) [YAH29551.1]
GT4+GT4
  ACUDP3_28560 [YAH29174.1]
GT5
  ACUDP3_20080 (GlgA) [YAH27561.1]
GT9
  ACUDP3_08895 [YAH31016.1]
  ACUDP3_28540 (WaaC) [YAH29170.1]
GT19
  ACUDP3_11920 (LpxB) [YAH31580.1]
GT28
  ACUDP3_03960 (MurG) [YAH30077.1]
GT30
  ACUDP3_28535 [YAH29169.1]
GT51
  ACUDP3_28805 [YAH29219.1]
  ACUDP3_18890 (PbpC) [YAH27336.1]
  ACUDP3_02835 (MtgA) [YAH29875.1]
  ACUDP3_10035 [YAH31227.1]
GT73
  ACUDP3_09020 [YAH31035.1]
GT104
  ACUDP3_20405 (EarP) [YAH27624.1]
GT119
  ACUDP3_27930 (RodA) [YAH29051.1]
  ACUDP3_03955 (FtsW) [YAH30076.1]
GT121
  ACUDP3_05270 [YAH30323.1]
GTnc
  ACUDP3_05265 [YAH30322.1]
  ACUDP3_28605 [YAH29181.1]
  ACUDP3_24580 [YAH28407.1]
  ACUDP3_20680 [YAH27678.1]
PL1
  ACUDP3_13105 [YAH32190.1]
PL5
  ACUDP3_26020 [YAH28680.1]
CE4
  ACUDP3_07025 (PuuE) [YAH30660.1]
  ACUDP3_08875 [YAH31012.1]
CE4+GH153
  ACUDP3_10060 (PgaB) [YAH31232.1]
CE11
  ACUDP3_03990 (LpxC) [YAH30083.1]
CBM48+GH13
  ACUDP3_20095 (GlgB) [YAH27564.1]
  ACUDP3_20100 (GlgX) [YAH27565.1]
CBM50
  ACUDP3_17065 [YAH26986.1]
  ACUDP3_15200 [YAH26629.1]
  ACUDP3_23840 [YAH28263.1]
  ACUDP3_26310 (LysM) [YAH28737.1]